# Cell division > cell cycle organisation > chromatin condensation > condensin I/II complex > condensin-II-specific components

Organism: Solanum lycopersicum
Source: MapMan bin assignment (MapMan store resource 539)

Cell division > cell cycle organisation > chromatin condensation > condensin I/II complex > condensin-II-specific components > component CAP-D2B (1):
Solyc12g099510

Cell division > cell cycle organisation > chromatin condensation > condensin I/II complex > condensin-II-specific components > component CAP-G2 (1):
LOC101264796

Cell division > cell cycle organisation > chromatin condensation > condensin I/II complex > condensin-II-specific components > regulatory Kleisin component CAP-H2 (1):
LOC101264194

Identifier: 13.2.2.1.4
Parent bin: Cell division > cell cycle organisation > chromatin condensation > condensin I/II complex
Child terms with annotated genes: Cell division > cell cycle organisation > chromatin condensation > condensin I/II complex > condensin-II-specific components > component CAP-D2B (1); Cell division > cell cycle organisation > chromatin condensation > condensin I/II complex > condensin-II-specific components > component CAP-G2 (1); Cell division > cell cycle organisation > chromatin condensation > condensin I/II complex > condensin-II-specific components > regulatory Kleisin component CAP-H2 (1)
